L-histidine biosynthesis in Aquirufa rosea

Class: Amino-acid biosynthesis. Proteins placed by automatic annotation (unreviewed entries).

Sub-pathway: L-histidine from 5-phospho-alpha-D-ribose 1-diphosphate
Step 1 of 9: ATP phosphoribosyltransferase (EC 2.4.2.17). Genes: hisG (ESB04_00685, A0A4V1M5Q2)
  1-(5-phospho-beta-D-ribosyl)-ATP + diphosphate = 5-phospho-alpha-D-ribose 1-diphosphate + ATP [RHEA:18473]
Step 3 of 9: phosphoribosyl-AMP cyclohydrolase (EC 3.5.4.19); phosphoribosyl-ATP diphosphatase (EC 3.6.1.31). Genes: hisI (ESB04_11745, A0A4V1M570)
  1-(5-phospho-beta-D-ribosyl)-5'-AMP + H2O = 1-(5-phospho-beta-D-ribosyl)-5-[(5-phospho-beta-D-ribosylamino)methylideneamino]imidazole-4-carboxamide [RHEA:20049]
  1-(5-phospho-beta-D-ribosyl)-ATP + H2O = 1-(5-phospho-beta-D-ribosyl)-5'-AMP + diphosphate + H(+) [RHEA:22828]
Step 4 of 9: 1-(5-phosphoribosyl)-5-[(5-phosphoribosylamino)methylideneamino]imidazole-4-carboxamide isomerase (EC 5.3.1.16). Genes: hisA (ESB04_11735, A0A4Q1BXA0)
  1-(5-phospho-beta-D-ribosyl)-5-[(5-phospho-beta-D-ribosylamino)methylideneamino]imidazole-4-carboxamide = 5-[(5-phospho-1-deoxy-D-ribulos-1-ylimino)methylamino]-1-(5-phospho-beta-D-ribosyl)imidazole-4-carboxamide [RHEA:15469]
Step 5 of 9: imidazole glycerol-phosphate synthase (EC 4.3.2.10). Genes: hisF (ESB04_11740, A0A4Q1BXK2)
  5-[(5-phospho-1-deoxy-D-ribulos-1-ylimino)methylamino]-1-(5-phospho-beta-D-ribosyl)imidazole-4-carboxamide + L-glutamine = D-erythro-1-(imidazol-4-yl)glycerol 3-phosphate + 5-amino-1-(5-phospho-beta-D-ribosyl)imidazole-4-carboxamide + L-glutamate + H(+) [RHEA:24793]
Step 5 of 9: imidazole glycerol-phosphate synthase (EC 4.3.2.10); glutaminase (EC 3.5.1.2). Genes: hisH (ESB04_11730, A0A4Q1BXD3)
  5-[(5-phospho-1-deoxy-D-ribulos-1-ylimino)methylamino]-1-(5-phospho-beta-D-ribosyl)imidazole-4-carboxamide + L-glutamine = D-erythro-1-(imidazol-4-yl)glycerol 3-phosphate + 5-amino-1-(5-phospho-beta-D-ribosyl)imidazole-4-carboxamide + L-glutamate + H(+) [RHEA:24793]
  L-glutamine + H2O = L-glutamate + NH4(+) [RHEA:15889]
Step 6 of 9: imidazoleglycerol-phosphate dehydratase (EC 4.2.1.19); histidinol-phosphatase (EC 3.1.3.15). Genes: hisB (ESB04_00235, A0A4Q1C1V9)
  D-erythro-1-(imidazol-4-yl)glycerol 3-phosphate = 3-(imidazol-4-yl)-2-oxopropyl phosphate + H2O [RHEA:11040]
  L-histidinol phosphate + H2O = L-histidinol + phosphate [RHEA:14465]
Step 7 of 9: histidinol-phosphate transaminase (EC 2.6.1.9). Genes: hisC (ESB04_00675, A0A4Q1C293)
  L-histidinol phosphate + 2-oxoglutarate = 3-(imidazol-4-yl)-2-oxopropyl phosphate + L-glutamate [RHEA:23744]
Step 9 of 9: histidinol dehydrogenase (EC 1.1.1.23). Genes: hisD (ESB04_00680, A0A4Q1C3F9)
  L-histidinol + 2 NAD(+) + H2O = L-histidine + 2 NADH + 3 H(+) [RHEA:20641]
